Non-homologous end-joining - Phodopus roborovskii (desert hamster)
KEGG pathway prob03450
Organism: Phodopus roborovskii (desert hamster) (Eukaryotes > Animals > Mammals > Rodents)
Projected from a reference pathway through KEGG orthologs, so not all of it need apply to this organism.
Class: Genetic Information Processing > Replication and repair

Nonhomologous end joining (NHEJ) eliminates DNA double-strand breaks (DSBs) by direct ligation. NHEJ involves binding of the KU heterodimer to double-stranded DNA ends, recruitment of DNA-PKcs (MRX complex in yeast), processing of ends, and recruitment of the DNA ligase IV (LIG4)-XRCC4 complex, which brings about ligation. A recent study shows that bacteria accomplish NHEJ using just two proteins (Ku and DNA ligase), whereas eukaryotes require many factors. NHEJ repairs DSBs at all stages of the cell cycle, bringing about the ligation of two DNA DSBs without the need for sequence homology, and so is error-prone.

Genes:
* Dntt (127233335): DNA nucleotidylexotransferase [K00977; EC 2.7.7.31]
* Poll (127233257): DNA polymerase lambda [K03512; EC 2.7.7.7, 4.2.99.-]
* Polm (127233924): DNA-directed DNA/RNA polymerase mu isoform X1 [K03513; EC 2.7.7.7]
* Fen1 (127228842): flap endonuclease-1 [K04799; EC 3.1.-.-]
* Prkdc (127226869): LOW QUALITY PROTEIN: DNA-dependent protein kinase catalytic subunit [K06642; EC 2.7.11.1]
* Lig4 (127220240): DNA ligase 4 [K10777; EC 6.5.1.1]
* Mre11 (127232677): double-strand break repair protein MRE11 [K10865]
* Rad50 (127219291): DNA repair protein RAD50 [K10866; EC 3.6.-.-]
* Xrcc6 (127225848): ATP-dependent DNA helicase 2 subunit 1 [K10884]
* Xrcc5 (127226415): ATP-dependent DNA helicase 2 subunit 2 [K10885]
* Xrcc4 (127221050): DNA-repair protein XRCC4 [K10886]
* Dclre1c (127237545): DNA cross-link repair 1C protein [K10887; EC 3.1.-.-]
* Nhej1 (127226281): non-homologous end-joining factor 1 [K10980]
